D-gluconate degradation in Gongylonema pulchrum

Class: Carbohydrate acid metabolism. Proteins placed by automatic annotation (unreviewed entries).

Member: gluconokinase (EC 2.7.1.12). Genes: GPUH_LOCUS16428 (A0A183E637), GPUH_LOCUS25057 (A0A183EVR6)
  D-gluconate + ATP = 6-phospho-D-gluconate + ADP + H(+) [RHEA:19433]
